Organism: Utricularia gibba
Source: MapMan bin assignment (PLAZA 5.0)

Genes assigned to this bin (1):
- unitig_26.g8879

MapMan bin: Protein translocation > nucleus > nucleocytoplasmic transport > nuclear pore complex (NPC) > central subcomplex > nucleoporin (NUP62)
Identifier: 23.5.1.1.6.2
Parent bin: Protein translocation > nucleus > nucleocytoplasmic transport > nuclear pore complex (NPC) > central subcomplex
